KBase model GCF_001889105.1: genome-scale metabolic model of Sinorhizobium americanum

The model has 1327 reactions, 1184 metabolites and 1342 genes. Metabolites by compartment: cytosol 1091, extracellular space 93.
The model file names no subsystems; reactions are grouped by the subsystem or pathway that their identifiers have in BiGG, VMH, KEGG or MetaCyc, so a group may be only a fragment of its pathway.

Subsystems (reactions, genes):
- Reactions with no subsystem: 207, 267
- Glycerophospholipid metabolism: 97, 21
- Exchange and demand reactions: 96, 0
- Purine metabolism: 62, 97
- Transport: 57, 86
- Pyrimidine metabolism: 47, 40
- Porphyrin and chlorophyll metabolism: 37, 31
- Transport, Inner Membrane: 34, 178
- Glycine, serine and threonine metabolism: 30, 53
- Fatty acid biosynthesis: 29, 44
- Arginine and proline metabolism: 28, 43
- Valine, leucine and isoleucine degradation: 25, 33
- Glycolysis / Gluconeogenesis: 22, 54
- Glyoxylate and dicarboxylate metabolism: 20, 34
- Pentose phosphate pathway: 20, 28
- Phenylalanine, tyrosine and tryptophan biosynthesis: 19, 24
- Lipopolysaccharide biosynthesis: 18, 8
- Fatty acid elongation: 17, 12
- Cysteine and methionine metabolism: 16, 22
- Alanine, aspartate and glutamate metabolism: 16, 37
- Histidine metabolism: 16, 30
- Amino sugar and nucleotide sugar metabolism: 15, 25
- Ubiquinone and other terpenoid-quinone biosynthesis: 15, 22
- Oxidative Phosphorylation: 14, 31
- Nicotinate and nicotinamide metabolism: 14, 18
- Folate biosynthesis: 13, 26
- Inorganic Ion Transport and Metabolism: 13, 30
- Terpenoid backbone biosynthesis: 12, 7
- Vitamin B6 metabolism: 11, 9
- Citrate cycle (TCA cycle): 11, 15
- Pantothenate and CoA biosynthesis: 11, 8
- Lysine biosynthesis: 11, 8
- Pentose and glucuronate interconversions: 10, 11
- Galactose metabolism: 10, 17
- Lipopolysaccharide Biosynthesis / Recycling: 10, 0
- Riboflavin metabolism: 9, 7
- Valine, leucine and isoleucine biosynthesis: 9, 8
- Pyruvate metabolism: 9, 18
- Propanoate metabolism: 8, 9
- One carbon pool by folate: 8, 10
- Nitrogen metabolism: 8, 11
- Peptidoglycan biosynthesis: 7, 5
- Streptomycin biosynthesis: 7, 15
- Thiamine metabolism: 7, 6
- Fructose and mannose metabolism: 7, 8
- beta-Alanine metabolism: 6, 18
- Phenylalanine metabolism: 6, 16
- Inositol phosphate metabolism: 6, 6
- Glutathione metabolism: 5, 10
- Cofactor and Prosthetic Group Biosynthesis: 5, 7
- Benzoate degradation: 5, 7
- Starch and sucrose metabolism: 5, 5
- Alternate Carbon Metabolism: 5, 8
- Fatty Acid Degradation: 5, 13
- Carbon fixation in photosynthetic organisms: 5, 13
- Sulfur metabolism: 5, 10
- Naphthalene degradation: 4, 2
- Lysine degradation: 4, 3
- Glycerolipid metabolism: 4, 21
- Carotenoid biosynthesis: 3, 1
- Taurine and hypotaurine metabolism: 3, 3
- D-Alanine metabolism: 3, 3
- L-idonate degradation: 3, 3
- Tryptophan metabolism: 3, 3
- Butanoate metabolism: 3, 9
- D-Glutamine and D-glutamate metabolism: 3, 4
- Biotin metabolism: 3, 4
- Cysteine Metabolism: 2, 8
- glycerol-3-phosphate to cytochrome bo oxidase electron transfer: 2, 1
- Tyrosine metabolism: 2, 2
- Transport, Vacuolar: 2, 2
- Methane metabolism: 2, 4
- Aminobenzoate degradation: 2, 20
- Ascorbate and aldarate metabolism: 2, 3
- superpathway of chorismate metabolism: 2, 1
- Citric Acid Cycle: 2, 5
- adenosylcobalamin biosynthesis II (aerobic): 2, 3
- aerobic respiration I (cytochrome c): 2, 6
- Synthesis and degradation of ketone bodies: 2, 4
- Transport, extracellular: 2, 1
- long-chain fatty acid activation: 2, 5
- Lipid A-core biosynthesis (E. coli K-12): 2, 0
- superpathway of (Kdo)2-lipid A biosynthesis: 1, 1
- (aminomethyl)phosphonate degradation: 1, 1
- Methionine Metabolism: 1, 1
- Polycyclic aromatic hydrocarbon degradation: 1, 1
- Purine and Pyrimidine Biosynthesis: 1, 1
- Cyanoamino acid metabolism: 1, 1
- Vitamin B12 metabolism: 1, 1
- Butirosin and neomycin biosynthesis: 1, 1
- superpathway of phospholipid biosynthesis I (bacteria): 1, 2
- Peptidoglycan Metabolism: 1, 2
- superoxide radicals degradation: 1, 2
- choline-O-sulfate degradation: 1, 1
- Dioxin degradation: 1, 1
- Oxidoreduction of electron transfer metabolites: 1, 29
- rubber biosynthesis: 1, 1
- Alanine and Aspartate Metabolism: 1, 6
- heterolactic fermentation: 1, 1
- ATP biosynthesis: 1, 6
- acetoin degradation: 1, 8
- L-methionine salvage from L-homocysteine: 1, 2
- Methionine and cysteine metabolism: 1, 2
- L-valine degradation I: 1, 1
- Valine, leucine, and isoleucine metabolism: 1, 6
- Carbon fixation pathways in prokaryotes: 1, 5
- superpathway of cytosolic glycolysis (plants), pyruvate dehydrogenase and TCA cycle: 1, 3
- Styrene degradation: 1, 2
- Carbohydrates and related molecules: 1, 2
- trehalose biosynthesis I: 1, 1
- Inositol Metabolism: 1, 1
- Nucleotide Metabolism: 1, 2
- superpathway of histidine, purine, and pyrimidine biosynthesis: 1, 1
- Transport, Outer Membrane Porin: 1, 3
- Respiration: 1, 1
- Alternate Carbon: 1, 1
- pentose phosphate pathway (oxidative branch) I: 1, 1
- Fatty acid activation: 1, 5
- L-lysine biosynthesis I: 1, 0
- Teichoic acid biosynthesis: 1, 0
- Threonine and Lysine Metabolism: 1, 0
- Lipids: 1, 0
- Fatty acid synthesis: 1, 0

Biomass reaction GramNegativeBiomass auto biomass: 35.5403 H2O + 40.1102 ATP + 0.00309647 NAD + 0.00309647 NADP + 0.00309647 CoA + 0.00309647 FAD + 0.00309647 Pyridoxal phosphate + 0.00309647 S-Adenosyl-L-methionine + 0.219088 L-Glutamate + 0.00309647 Heme + 0.00309647 Mn2+ + 0.50987 Glycine + 0.00309647 Zn2+ + 0.427934 L-Alanine + 0.135407 GTP + 0.285438 L-Lysine + 0.200831 L-Aspartate + 0.00309647 GSH + 0.00309647 Sulfate + 0.246697 L-Arginine + 0.0841036 CTP + 0.219088 L-Glutamine + 0.179456 L-Serine + 0.00309647 TPP + 0.00309647 Cu2+ + 0.127801 L-Methionine + 0.0908319 UTP + 0.00309647 Ca2+ + 0.0472019 L-Tryptophan + 0.154519 L-Phenylalanine + 0.120677 L-Tyrosine + 0.0761465 L-Cysteine + 0.00309647 Tetrahydrofolate + 0.00309647 Cl- + 0.375389 L-Leucine + 0.0120781 dATP + 0.00309647 Putrescine + 0.0792636 L-Histidine + 0.184355 L-Proline + 0.200831 L-Asparagine + 0.00309647 Co2+ + 0.352233 L-Valine + 0.211073 L-Threonine + 0.00309647 Calomide + 0.00309647 10-Formyltetrahydrofolate + 0.00309647 K+ + 0.00309647 Riboflavin + 0.0199592 dGTP + 0.00309647 Mg + 0.00309647 Spermidine + 0.241799 L-Isoleucine + 0.00309647 5-Methyltetrahydrofolate + 0.0199592 dCTP + 0.0120781 TTP + 0.00309647 Siroheme + 0.0250106 Bactoprenyl diphosphate + 0.00309647 Fe2+ + 0.00309647 fe3 + 0.00309647 ACP + 0.00309647 2-Demethylmenaquinone 8 + 0.0250106 core oligosaccharide lipid A + 0.00309647 Menaquinone 8 + 0.010648 phosphatidylethanolamine dioctadecanoyl + 0.010648 Phosphatidylglycerol dioctadecanoyl + 0.00309647 Ubiquinone-8 + 0.0250106 Peptidoglycan polymer (n subunits) + 0.010648 Diisoheptadecanoylphosphatidylethanolamine + 0.010648 Dianteisoheptadecanoylphosphatidylethanolamine + 0.010648 Diisoheptadecanoylphosphatidylglycerol + 0.010648 Dianteisoheptadecanoylphosphatidylglycerol + 0.010648 Stearoylcardiolipin (B. subtilis) + 0.010648 Isoheptadecanoylcardiolipin (B. subtilis) + 0.010648 Anteisoheptadecanoylcardiolipin (B. subtilis) + Protein biosynthesis + DNA replication + RNA transcription => 40 ADP + 39.9969 Phosphate + 0.484593 PPi + 40 H+ + 0.00309647 Dimethylbenzimidazole + 0.00309647 Cobinamide + Biomass + 0.00309647 apo-ACP + 0.0250106 Peptidoglycan polymer (n-1 subunits)